One subsystem of EMBL GEMs Nocardioides szechwanensis CGMCC 1 11147, a genome-scale metabolic model of Nocardioides szechwanensis CGMCC 1 11147: 3 reactions and 3 genes.
The model file names no subsystems; reactions are grouped by the subsystem or pathway that their identifiers have in BiGG, VMH, KEGG or MetaCyc, so a group may be only a fragment of its pathway.

1. Adenylate kinase (Inorganic triphosphate), EC 2.7.4.3
   AMP + Inorganic triphosphate <=> ADP + Diphosphate  (cytosol)
   Genes: WP_091025731.1

2. CTP synthase  NH3, EC 6.3.4.2
   ATP + Ammonium + UTP => ADP + CTP + 2 H+ + Phosphate  (cytosol)
   Genes: WP_091023077.1

3. 5-Methylcytosine aminohydrolase, EC 3.5.4.1
   H+ + H2O + 5-Methylcytosine <=> Ammonium + Thymine  (cytosol)
   Genes: WP_091025207.1

Genes: WP_091025731.1, WP_091023077.1, WP_091025207.1

Subsystem: Nucleotide Metabolism